One subsystem of Gut microbiome atlas model msp_0300, a genome-scale metabolic model of unclassified Prevotellaceae (metagenomic species pangenome msp_0300): 5 reactions.
The model file names no subsystems; reactions are grouped by the subsystem or pathway that their identifiers have in BiGG, VMH, KEGG or MetaCyc, so a group may be only a fragment of its pathway.

reaction | equation | compartment | EC | gene rule | PMID
Formate:NADP+ oxidoreductase | NADP + Formate => NADPH + CO2 | cytosol | 1.2.1.43 | - | -
Hydrogen:(acceptor) oxidoreductase | Coenzyme F420 + H2 => Reduced coenzyme F420 | cytosol | 1.12.98.1 | - | -
ATP:D-fructose-6-phosphate 1-phosphotransferase | ATP + D-fructose-6-phosphate => ADP + D-fructose-1,6-bisphosphate | cytosol | 2.7.1.11 | - | -
D-Fructose-1,6-bisphosphate 1-phosphohydrolase | H2O + D-fructose-1,6-bisphosphate => Phosphate + H+ + D-fructose-6-phosphate | cytosol | 3.1.3.11 | - | -
D-Fructose-1,6-bisphosphate D-glyceraldehyde-3-phosphate-lyase | D-fructose-1,6-bisphosphate <=> Glycerone-phosphate + Glyceraldehyde3-phosphate | cytosol | 4.1.2.13 | - | -

Subsystem: Methane metabolism